Organism: Micromonospora rhizosphaerae. Proteins placed by automatic annotation (unreviewed entries).

Sub-pathway: sirohydrochlorin from precorrin-2
Step 1 of 1: precorrin-2 dehydrogenase (EC 1.3.1.76). Genes: GA0070624_6405 (A0A1C6TB26)
  precorrin-2 + NAD(+) = sirohydrochlorin + NADH + 2 H(+) [RHEA:15613]

Pathway: siroheme biosynthesis (porphyrin-containing compound metabolism) in Micromonospora rhizosphaerae.
